AMP biosynthesis via salvage pathway in Pseudogemmobacter humi

Class: Purine metabolism. Proteins placed by automatic annotation (unreviewed entries).

Sub-pathway: AMP from ADP
Step 1 of 1: adenylate kinase (EC 2.7.4.3). Genes: adk_2 (XINFAN_02600, A0A3P5X832), adk_1 (XINFAN_02363, A0A3P5XF58)
  AMP + ATP = 2 ADP [RHEA:12973]
